Pathway: Two-component system - Chitinophaga horti
KEGG pathway chor02020
Organism: Chitinophaga horti (Prokaryotes > Bacteria > Bacteroidota > Chitinophaga)
Derived from the reference map by orthology, which does not show that the pathway is active here.
Only part of this genome's gene assignments is listed here.
Class: Environmental Information Processing > Signal transduction

Two-component signal transduction systems enable bacteria to sense, respond, and adapt to changes in their environment or in their intracellular state. Each two-component system consists of a sensor protein-histidine kinase (HK) and a response regulator (RR). In the prototypical two-component pathway, the sensor HK phosphorylates its own conserved His residue in response to a signal(s) in the environment. Subsequently, the phosphoryl group of HK is transferred onto a specific Asp residue on the RR. The activated RR can then effect changes in cellular physiology, often by regulating gene expression. Two-component pathways thus often enable cells to sense and respond to stimuli by inducing changes in transcription.

Interactions and regulation (reference wiring, genes placed by orthology):
* Key: -> activation, -| inhibition, => induced expression, =| repressed expression, --- binding, -+- dissociation, ..> indirect effect, -/- lost interaction, ... state change.
* Orthophosphate is linked to MKQ68_18170 [phoR]/MKQ68_24540 [phoR] (relation type not given)
* Potassium cation -> MKQ68_21610 [kdpD]

Genes:
* MKQ68_05650: cytochrome ubiquinol oxidase subunit I [K00425; EC 7.1.1.7]
* MKQ68_05655: cytochrome d ubiquinol oxidase subunit II [K00426; EC 7.1.1.7]
* MKQ68_06950: protein-glutamate O-methyltransferase CheR [K00575; EC 2.1.1.80]
* MKQ68_24135: protein-glutamate O-methyltransferase CheR [K00575; EC 2.1.1.80]
* MKQ68_14735: acetyl-CoA C-acyltransferase [K00626; EC 2.3.1.9]
* MKQ68_07135: pectinesterase family protein [K01051; EC 3.1.1.11]
* MKQ68_10235: pectinesterase family protein [K01051; EC 3.1.1.11]
* MKQ68_12300: alkaline phosphatase [K01077; EC 3.1.3.1]
* MKQ68_14050: alkaline phosphatase [K01077; EC 3.1.3.1]
* MKQ68_17000: glycoside hydrolase family 9 protein [K01179; EC 3.2.1.4]
* MKQ68_20910: glycoside hydrolase family 9 protein [K01179; EC 3.2.1.4]
* kdpA (MKQ68_21630): potassium-transporting ATPase potassium-binding subunit [K01546]
* kdpB (MKQ68_21625): potassium-transporting ATPase subunit KdpB [K01547; EC 7.2.2.6]
* MKQ68_01265: glutamine synthetase III [K01915; EC 6.3.1.2]
* MKQ68_22790: COX15/CtaA family protein [K02259; EC 1.17.99.9]
* dnaA (MKQ68_19185): chromosomal replication initiator protein [K02313]
* rpoN (MKQ68_22775): RNA polymerase sigma-54 factor [K03092]
* MKQ68_04840: hypothetical protein [K03412; EC 3.1.1.61, 3.5.1.44]
* MKQ68_06955: chemotaxis protein CheB [K03412; EC 3.1.1.61, 3.5.1.44]
* MKQ68_07770: chemotaxis protein CheB [K03412; EC 3.1.1.61, 3.5.1.44]
* MKQ68_24140: chemotaxis protein CheB [K03412; EC 3.1.1.61, 3.5.1.44]
* MKQ68_06800: trypsin-like peptidase domain-containing protein [K04771; EC 3.4.21.107]
* MKQ68_16585: trypsin-like peptidase domain-containing protein [K04771; EC 3.4.21.107]
* MKQ68_18170: HAMP domain-containing histidine kinase [K07636; EC 2.7.13.3]
* MKQ68_24540: ATP-binding protein [K07636; EC 2.7.13.3]
* MKQ68_21610: universal stress protein [K07646; EC 2.7.13.3]
* MKQ68_15660: M15 family metallopeptidase [K08641; EC 3.4.13.22]
* MKQ68_11335: fatty acid desaturase [K10255; EC 1.14.19.23, 1.14.19.45]
* MKQ68_05750: GAF domain-containing protein [K11354; EC 2.7.13.3]
* MKQ68_23420: TolC family protein [K12340]
* MKQ68_24065: TolC family protein [K12340]
* MKQ68_21720: ATP-binding protein [K13587; EC 2.7.13.3]
* MKQ68_05755: PAS domain-containing protein [K13924; EC 2.1.1.80, 3.1.1.61]
* MKQ68_19960: polysaccharide biosynthesis tyrosine autokinase [K16692; EC 2.7.10.3]
* MKQ68_03280: RNA polymerase sigma factor [K23514]
* MKQ68_04265: RNA polymerase sigma-70 factor [K23514]
* MKQ68_11690: sigma-70 family RNA polymerase sigma factor [K23514]
* MKQ68_12280: RNA polymerase sigma-70 factor [K23514]
* MKQ68_15240: RNA polymerase sigma-70 factor [K23514]
* MKQ68_16705: sigma-70 family RNA polymerase sigma factor [K23514]
* MKQ68_25550: low molecular weight phosphotyrosine protein phosphatase [K25307; EC 3.1.3.48]
